Proline degradation

Organism: Erythranthe guttata
Source: Plant Reactome R-MGU-1119337; GO: L-proline catabolic process (GO:0006562)

Inferred computationally, by protein orthology, from the curated rice pathway; names of forms and residue numbers follow that pathway's proteins.

Part of: Amino acid catabolism

Steps in order:

Reaction 1: Proline dehydrogenase
Equation: FAD + L-Pro => FADH2 + 1PYR-5COOH
Location: mitochondrial matrix
Catalyst: Homologues of Proline dehydrogenase, proline dehydrogenase activity (EC 1.5.5.2)
Where:
  L-Pro = L-proline zwitterion
  1PYR-5COOH = (S)-1-pyrroline-5-carboxylate
  Homologues of Proline dehydrogenase = any of Migut.K00871.1, Migut.H00556.1
Followed by: step 2

Reaction 2: 1-pyrroline-5-carboxylate dehydrogenase
Equation: H2O + 1PYR-5COOH [mitochondrial matrix] + NAD+ [mitochondrial matrix] => NADH [mitochondrial matrix] + L-Glu [mitochondrial matrix]
Catalyst: Aldehyde dehydrogenase [mitochondrial matrix], L-glutamate gamma-semialdehyde dehydrogenase (NAD+) activity (EC 1.2.1.88)
Where:
  L-Glu = L-glutamate(1-)
  Aldehyde dehydrogenase = any of Homologues of Aldehyde dehydrogenase, Migut.M01503.1
  Homologues of Aldehyde dehydrogenase = any of Migut.I01090.1, Migut.D00933.1

Members (5): Migut.D00933.1, Migut.H00556.1, Migut.I01090.1, Migut.K00871.1, Migut.M01503.1